# Other types of O-glycan biosynthesis - Lineus longissimus (bootlace worm)
KEGG pathway llon00514
Organism: Lineus longissimus (bootlace worm) (Eukaryotes > Animals > other Protostomes > Ribbon worms)
The steps and any description are KEGG's general ones. This genome's genes are matched to them by orthology.
Class: Metabolism > Glycan biosynthesis and metabolism

O-linked glycosylation is the attachment of monosaccharides to the hydroxyl groups of amino acids, mostly serine and threonine, and is found in eukaryotes, archaea and bacteria. O-glycans exhibit diverse types of modifications where the innermost monosaccharide is N-acetylgalactosamine (map00512), mannose in mammals (map00515), and others (this map) including N-acetylglucosamine, fucose, glucose, galactose, mannose in yeast and arabinose in plants.

Reactions:
UDP-alpha-D-galactose + Procollagen 5-hydroxy-L-lysine <=> UDP + 5-(D-Galactosyloxy)-L-lysine-procollagen (R03380, EC 2.4.1.50). Catalysed by collagen beta-1,O-galactosyltransferase: 135501203; lysyl hydroxylase/galactosyltransferase/glucosyltransferase: 135496480.
UDP-glucose + 5-(D-Galactosyloxy)-L-lysine-procollagen <=> UDP + 1,2-D-Glucosyl-5-D-(galactosyloxy)-L-lysine-procollagen (R04491, EC 2.4.1.66). Catalysed by lysyl hydroxylase/galactosyltransferase/glucosyltransferase: 135496480.
UDP-N-acetyl-D-galactosamine + [Protein]-L-serine <=> UDP + Tn antigen (R05907, EC 2.4.1.41). Catalysed by polypeptide N-acetylgalactosaminyltransferase: 135482427, 135484692, 135485344, 135485388, 135485590, 135485616, 135488154, 135493497, 135498423, 135500108, 135500295, 135500307, 135500656, 135500753, 135500784, 135501821.
UDP-D-galactose + Tn antigen <=> UDP + Thomsen-Friedenreich antigen (R05908, EC 2.4.1.122). Catalysed by glycoprotein-N-acetylgalactosamine 3-beta-galactosyltransferase: 135492850, 135495646, 135500605, 135503103, 135503401.
Dolichyl phosphate D-mannose + [Protein]-L-serine <=> Dolichyl phosphate + G13027 (R07620, EC 2.4.1.109). Catalysed by dolichyl-phosphate-mannose-protein mannosyltransferase: 135485117, 135501181, 135501270.
GDP-L-fucose + [Protein]-L-serine <=> GDP + G13052 (R09295, EC 2.4.1.221). Catalysed by peptide-O-fucosyltransferase: 135487064, 135498288, 135501489.
UDP-N-acetyl-D-glucosamine + G13052 <=> UDP + G13053 (R09296, EC 2.4.1.222). Catalysed by fringe: 135494051.
UDP-D-galactose + G13053 <=> UDP + G13054 (R09299, EC 2.4.1.-). Catalysed by beta-1,4-galactosyltransferase 1: 135492607, 135499317, 135499712.
GDP-D-mannose + G13027 <=> GDP + G10737 (R09300, EC 2.4.1.-). Catalysed by alpha 1,2-mannosyltransferase: 135493866.
GDP-D-mannose + G10737 <=> GDP + G10842 (R09301, EC 2.4.1.-). Catalysed by alpha 1,2-mannosyltransferase: 135493866.
UDP-N-acetyl-D-glucosamine + [Protein]-L-serine <=> UDP + G12573 (R09304, EC 2.4.1.255). Catalysed by protein O-GlcNAc transferase: 135493160.
UDP-D-glucose + [Protein]-L-serine <=> UDP + G13051 (R09315, EC 2.4.1.376). Catalysed by EGF-domain serine glucosyl/xylosyltransferase: 135491423.
UDP-D-glucose + G13052 <=> UDP + G10981 (R09316, EC 2.4.1.-). Catalysed by UDP-glucose:O-linked fucose beta-1,3-glucosyltransferase: 135483600.
UDP-D-xylose + G03532 <=> UDP + G10913 (R12637, EC 2.4.2.62). Catalysed by xylosyl alpha-1,3-xylosyltransferase: 135496623.

Other genes on the map:
135503597: alpha-(1,3)-fucosyltransferase 10-like isoform X1 [K09669; EC 2.4.1.221]
135497303: alpha-(1,3)-fucosyltransferase 11-like [K11257; EC 2.4.1.221]
